Organism: Cucumis sativus
Source: PlantRegMap
Method: promoter scan with the factor's binding motif, no further support

Genes with the motif in their promoter (489):
Cucsa.217850, Cucsa.169050, Cucsa.284620, Cucsa.265880, Cucsa.353160, Cucsa.153190, Cucsa.002280, Cucsa.395400, Cucsa.177220, Cucsa.338000, Cucsa.126260, Cucsa.175660, Cucsa.193930, Cucsa.161820, Cucsa.153290, Cucsa.036150, Cucsa.043320, Cucsa.395380, Cucsa.355960, Cucsa.068340, Cucsa.257990, Cucsa.292550, Cucsa.139060, Cucsa.180710, Cucsa.191610,
Cucsa.103690, Cucsa.102260, Cucsa.111480, Cucsa.158030, Cucsa.089860, Cucsa.116920, Cucsa.258470, Cucsa.100760, Cucsa.307110, Cucsa.101770, Cucsa.175470, Cucsa.157200, Cucsa.148750, Cucsa.124160, Cucsa.074360, Cucsa.166750, Cucsa.383130, Cucsa.267110, Cucsa.271050, Cucsa.061080, Cucsa.339040, Cucsa.150180, Cucsa.087930, Cucsa.166180, Cucsa.309360,
Cucsa.016520, Cucsa.395310, Cucsa.369490, Cucsa.123360, Cucsa.310880, Cucsa.166210, Cucsa.039500, Cucsa.266090, Cucsa.102800, Cucsa.031300, Cucsa.130110, Cucsa.341610, Cucsa.073190, Cucsa.360840, Cucsa.257140, Cucsa.385770, Cucsa.302200, Cucsa.255540, Cucsa.090400, Cucsa.150150, Cucsa.198790, Cucsa.140550, Cucsa.199800, Cucsa.172180, Cucsa.063640,
Cucsa.284170, Cucsa.075960, Cucsa.186150, Cucsa.281970, Cucsa.156300, Cucsa.394730, Cucsa.033010, Cucsa.031760, Cucsa.285980, Cucsa.038800, Cucsa.083520, Cucsa.309410, Cucsa.169830, Cucsa.259010, Cucsa.340300, Cucsa.176140, Cucsa.112680, Cucsa.076100, Cucsa.319680, Cucsa.090990, Cucsa.116790, Cucsa.180640, Cucsa.255210, Cucsa.075780, Cucsa.012890,
Cucsa.019660, Cucsa.162770, Cucsa.007860, Cucsa.196650, Cucsa.143280, Cucsa.285740, Cucsa.302160, Cucsa.086360, Cucsa.079510, Cucsa.392160, Cucsa.393840, Cucsa.196330, Cucsa.153170, Cucsa.047080, Cucsa.364140, Cucsa.161130, Cucsa.394200, Cucsa.075790, Cucsa.178380, Cucsa.367250, Cucsa.219860, Cucsa.307140, Cucsa.091670, Cucsa.120520, Cucsa.102690,
Cucsa.143070, Cucsa.342310, Cucsa.031960, Cucsa.165860, Cucsa.232200, Cucsa.141910, Cucsa.059560, Cucsa.109740, Cucsa.160510, Cucsa.375210, Cucsa.363110, Cucsa.065450, Cucsa.180540, Cucsa.061660, Cucsa.349160, Cucsa.352330, Cucsa.319820, Cucsa.101370, Cucsa.306580, Cucsa.012600, Cucsa.063180, Cucsa.220170, Cucsa.136300, Cucsa.088060, Cucsa.152050,
Cucsa.166780, Cucsa.156340, Cucsa.340180, Cucsa.032240, Cucsa.119280, Cucsa.137330, Cucsa.132820, Cucsa.107950, Cucsa.202150, Cucsa.117880, Cucsa.102460, Cucsa.033740, Cucsa.168800, Cucsa.255920, Cucsa.321670, Cucsa.148660, Cucsa.322920, Cucsa.042550, Cucsa.247520, Cucsa.238420, Cucsa.258890, Cucsa.212660, Cucsa.338360, Cucsa.259100, Cucsa.240540,
Cucsa.182420, Cucsa.170430, Cucsa.398270, Cucsa.142770, Cucsa.236970, Cucsa.179680, Cucsa.141800, Cucsa.007820, Cucsa.237180, Cucsa.104280, Cucsa.058170, Cucsa.148500, Cucsa.065440, Cucsa.125390, Cucsa.205380, Cucsa.034820, Cucsa.048760, Cucsa.065350, Cucsa.355800, Cucsa.300660, Cucsa.242210, Cucsa.022140, Cucsa.096690, Cucsa.058690, Cucsa.033830,
Cucsa.037100, Cucsa.394500, Cucsa.217870, Cucsa.332050, Cucsa.241890, Cucsa.079300, Cucsa.185100, Cucsa.018100, Cucsa.025120, Cucsa.159110, Cucsa.127940, Cucsa.356540, Cucsa.057640, Cucsa.196580, Cucsa.214860, Cucsa.017940, Cucsa.332390, Cucsa.244440, Cucsa.341630, Cucsa.240550, Cucsa.295080, Cucsa.132070, Cucsa.109490, Cucsa.326090, Cucsa.337090,
Cucsa.138440, Cucsa.003950, Cucsa.395810, Cucsa.043640, Cucsa.176730, Cucsa.137080, Cucsa.253460, Cucsa.138920, Cucsa.397290, Cucsa.088400, Cucsa.261700, Cucsa.283800, Cucsa.132350, Cucsa.273200, Cucsa.342230, Cucsa.284360, Cucsa.062050, Cucsa.196450, Cucsa.326040, Cucsa.045330, Cucsa.236400, Cucsa.094290, Cucsa.084800, Cucsa.395120, Cucsa.162360,
Cucsa.191660, Cucsa.048980, Cucsa.040400, Cucsa.185080, Cucsa.306910, Cucsa.207470, Cucsa.239760, Cucsa.318810, Cucsa.242120, Cucsa.257390, Cucsa.058030, Cucsa.364990, Cucsa.193140, Cucsa.151910, Cucsa.057800, Cucsa.334240, Cucsa.358680, Cucsa.154270, Cucsa.042730, Cucsa.158830, Cucsa.250300, Cucsa.066430, Cucsa.126450, Cucsa.044010, Cucsa.163620,
Cucsa.107230, Cucsa.342550, Cucsa.175750, Cucsa.011990, Cucsa.253890, Cucsa.176230, Cucsa.120210, Cucsa.327860, Cucsa.129640, Cucsa.152010, Cucsa.152750, Cucsa.394840, Cucsa.395060, Cucsa.303600, Cucsa.272240, Cucsa.012640, Cucsa.090570, Cucsa.058040, Cucsa.348850, Cucsa.272450, Cucsa.361170, Cucsa.157950, Cucsa.046720, Cucsa.150020, Cucsa.192260,
Cucsa.142390, Cucsa.196600, Cucsa.122290, Cucsa.012210, Cucsa.012170, Cucsa.075830, Cucsa.162510, Cucsa.060060, Cucsa.212680, Cucsa.114900, Cucsa.133240, Cucsa.098100, Cucsa.175850, Cucsa.217760, Cucsa.155510, Cucsa.081160, Cucsa.116770, Cucsa.250980, Cucsa.142900, Cucsa.183400, Cucsa.365220, Cucsa.128510, Cucsa.119470, Cucsa.046730, Cucsa.228320,
Cucsa.192330, Cucsa.339740, Cucsa.022930, Cucsa.342340, Cucsa.042450, Cucsa.359730, Cucsa.107920, Cucsa.060600, Cucsa.151650, Cucsa.259110, Cucsa.237920, Cucsa.338960, Cucsa.263970, Cucsa.103650, Cucsa.011820, Cucsa.111670, Cucsa.312330, Cucsa.218570, Cucsa.384890, Cucsa.284790, Cucsa.273900, Cucsa.046960, Cucsa.388030, Cucsa.368500, Cucsa.141680,
Cucsa.259580, Cucsa.107260, Cucsa.054210, Cucsa.066000, Cucsa.253130, Cucsa.029980, Cucsa.192410, Cucsa.338750, Cucsa.272050, Cucsa.029890, Cucsa.280980, Cucsa.175680, Cucsa.026910, Cucsa.151780, Cucsa.029410, Cucsa.104530, Cucsa.298450, Cucsa.339390, Cucsa.322190, Cucsa.188600, Cucsa.364560, Cucsa.009200, Cucsa.058240, Cucsa.051630, Cucsa.112490,
Cucsa.100890, Cucsa.091550, Cucsa.073210, Cucsa.321360, Cucsa.043570, Cucsa.244640, Cucsa.259870, Cucsa.251570, Cucsa.004580, Cucsa.075400, Cucsa.254080, Cucsa.332270, Cucsa.017530, Cucsa.152110, Cucsa.301830, Cucsa.141550, Cucsa.134720, Cucsa.124680, Cucsa.076050, Cucsa.146770, Cucsa.168400, Cucsa.272530, Cucsa.220220, Cucsa.337810, Cucsa.370470,
Cucsa.283860, Cucsa.022130, Cucsa.388430, Cucsa.362050, Cucsa.133100, Cucsa.252810, Cucsa.178920, Cucsa.099710, Cucsa.104110, Cucsa.104990, Cucsa.046150, Cucsa.012450, Cucsa.081360, Cucsa.263420, Cucsa.320780, Cucsa.046310, Cucsa.338540, Cucsa.139400, Cucsa.018080, Cucsa.126770, Cucsa.312600, Cucsa.097900, Cucsa.369500, Cucsa.189330, Cucsa.302590,
Cucsa.144140, Cucsa.339070, Cucsa.038010, Cucsa.100930, Cucsa.125380, Cucsa.122280, Cucsa.043030, Cucsa.350960, Cucsa.130410, Cucsa.011710, Cucsa.107060, Cucsa.386360, Cucsa.045930, Cucsa.096300, Cucsa.219900, Cucsa.090510, Cucsa.322360, Cucsa.325010, Cucsa.174400, Cucsa.242270, Cucsa.352890, Cucsa.360740, Cucsa.197350, Cucsa.205760, Cucsa.181930,
Cucsa.047980, Cucsa.078470, Cucsa.077980, Cucsa.105330, Cucsa.318760, Cucsa.338090, Cucsa.321390, Cucsa.111600, Cucsa.093670, Cucsa.112670, Cucsa.302400, Cucsa.370440, Cucsa.163540, Cucsa.313300, Cucsa.119650, Cucsa.102820, Cucsa.096760, Cucsa.318520, Cucsa.259120, Cucsa.098210, Cucsa.256380, Cucsa.286580, Cucsa.129180, Cucsa.082250, Cucsa.149500,
Cucsa.240690, Cucsa.266990, Cucsa.103980, Cucsa.361140, Cucsa.066510, Cucsa.381880, Cucsa.089570, Cucsa.043520, Cucsa.356140, Cucsa.044020, Cucsa.116570, Cucsa.095840, Cucsa.074760, Cucsa.040110

Regulon: Cucsa.043520 targets
